Clusters of the STRING functional association network
Organism: Macaca mulatta

Mixed, incl. tRNA-guanine transglycosylation, and emp24/gp25L/p24 family/GOLD: QPCTL, TRPT1, NUDT22, QTRT1, TMED6, C15H9orf64, MTUS1, QTRT2, TRABD, PCMTD1, WDYHV1
Mixed, incl. emp24/gp25L/p24 family/GOLD, and Peptidyl-glutamine modification: QPCTL, TRPT1, NUDT22, TMED6, TRABD
Transepithelial chloride transport, and Sorting nexin-10/11: OSTM1, SNX10, ANKRD17, CLCN7, PLEKHM1
Hyccin, and Tetratricopeptide repeat protein 7, N-terminal: TTC7A, EFR3B, PPFIBP1, TTC7B, FAM126A, FAM126B
protein-L-isoaspartate (D-aspartate) O-methyltransferase activity, and FAD transport: SLC25A32, ANKRD16, PCMTD2, ENSMMUP00000075844, OR51V1
Mixed, incl. BZW1/2, W2 domain, and Protein of unknown function DUF842, eukaryotic: DIPK1A, UNC45A, C1H1orf174, BZW2, SMCO2, BZW1, FAM3A, FAM136A, SMPDL3B, NIF3L1, LOC702859, C1H1orf50, ERFE, DIPK1B
Mixed, incl. BZW1/2, W2 domain, and UNC-45/Cro1/She4, central domain: UNC45A, BZW2, BZW1, FAM3A, SMPDL3B, NIF3L1, ERFE
Protein of unknown function DUF842, eukaryotic, and FAM69, N-terminal: DIPK1A, C1H1orf174, SMCO2, FAM136A, LOC702859, DIPK1B
RNA polymerase I complex: TTL, ZNRD1, POLR1A, POLR1E, POLR1C
Mostly uncharacterized, incl. Enteroendocrine cell differentiation, and FAM196 family: FAM104A, FAM172A, CFAP100, PLAC8L1, ZNF684, KCTD4, PHETA2, NKX6-3, KLHL29, INSYN2A, TMEM81, ABHD15, OIT3, FOXB2, C19H19orf44, CFAP61, CEMIP, PPDPFL, PROSER3, IQCC, THEGL, PLEKHO1, OR8B4, CCDC127, FBXO46, CXHXorf40A, C14H11orf52, LOC100424340, ATP6V1FNB, LOC100424830, MDFIC2, NKX6-3-2, LOC701252, TEX49, NKX1-1, NKX1-2, C11orf97, AKAIN1, TAPBPL
Mostly uncharacterized, incl. FAM196 family, and Protein EOLA1/EOLA2: CFAP100, KCTD4, PHETA2, NKX6-3, KLHL29, INSYN2A, TMEM81, ABHD15, C19H19orf44, PPDPFL, PROSER3, IQCC, FBXO46, CXHXorf40A, LOC100424340, LOC100424830, NKX6-3-2, LOC701252, NKX1-1, NKX1-2
Mostly uncharacterized, incl. FAM196 family, and F-box only protein 34/46: KCTD4, NKX6-3, KLHL29, INSYN2A, ABHD15, PPDPFL, FBXO46, LOC100424340, LOC100424830, NKX6-3-2, NKX1-1, NKX1-2
Mixed, incl. FAM196 family, and F-box only protein 34/46: KCTD4, KLHL29, INSYN2A, ABHD15, FBXO46
Pancreatic progenitor cell differentiation and proliferation factor, and Enteroendocrine cell differentiation: NKX6-3, PPDPFL, NKX6-3-2, NKX1-1, NKX1-2
Mixed, incl. Domain of unknown function (DUF4200), and PH domain containing protein Boi1/Boi2-like: CFAP100, PHETA2, TMEM81, PROSER3, IQCC, LOC701252
Mostly uncharacterized, incl. Protein FAM104, and Muscle cell projection: FAM104A, FAM172A, PLAC8L1, ZNF684, OIT3, FOXB2, CFAP61, CEMIP, THEGL, PLEKHO1, OR8B4, CCDC127, C14H11orf52, ATP6V1FNB, MDFIC2, TEX49, C11orf97, AKAIN1, TAPBPL
Mostly uncharacterized, incl. Protein FAM104, and Testicular haploid expressed repeat: FAM104A, ZNF684, FOXB2, CFAP61, THEGL, OR8B4, CCDC127, C14H11orf52, ATP6V1FNB, MDFIC2, TEX49, C11orf97, AKAIN1
Mixed, incl. Protein FAM104, and Testicular haploid expressed repeat: FAM104A, ZNF684, CFAP61, THEGL, OR8B4, CCDC127, ATP6V1FNB, TEX49
Mixed, incl. Forkhead box protein B1/B2, forkhead domain, and MyoD family inhibitor/MyoD family inhibitor domain-containing protein: FOXB2, C14H11orf52, MDFIC2, C11orf97, AKAIN1
Mixed, incl. Muscle cell projection, and Heterochromatin assembly by small RNA: FAM172A, PLAC8L1, OIT3, CEMIP, PLEKHO1, TAPBPL
Mixed, incl. TMEM151 family, and Abr/Bcr: TMEM151A, SH2D5, BCR, TMEM151B, DCBLD2, ARFGEF3, TMEM253, FN3KRP, TMEM235, OR10Z1, CCDC167, CTXN1, C1QTNF8, B3GNTL1
Mixed, incl. TMEM151 family, and Abr/Bcr: TMEM151A, SH2D5, BCR, TMEM151B, TMEM253, CTXN1
Mixed, incl. Fructosamine/Ketosamine-3-kinase, and Sec7/BIG1-like, C-terminal domain: DCBLD2, ARFGEF3, FN3KRP, CCDC167, B3GNTL1
Transcription factor TFIIIC complex: GTF3C1, GTF3C3, GTF3C2, GTF3C4, GTF3C5
Octamer-binding transcription factor, and snRNA transcription by RNA polymerase III: SNAPC4, POU2F1, POU2F3, SNAPC3, POU2F2, SNAPC5, SNAPC1
mRNA cleavage factor complex, and Integrator complex: CPSF4L, INTS8, INTS13, INTS14, NABP1, INTS4, INTS12, CPSF7, SYMPK, TMTC1, RBBP6, ZC3H6, INTS6L, SAGE1, CPSF4, INTS3, PAPOLG, INTS11, FNDC10, LOC106995239, CPSF3, INTS10, LOC708041, CSTF3, ENSMMUP00000052199, CSTF2, PAPOLA, CPSF6, NUDT21, CSTF1, INTS6, ZC3H4, TMEM240, WDR33, INTS7, INTS2, INTS5, ENSMMUP00000065344, PCF11, NABP2, INTS1, INTS9, LOC710158, LOC114675497, SSU72, CLP1, LOC693756, ZC3H3, CPSF2, CSTF2T, INIP, UBE3D
mRNA cleavage factor complex, and TMEM240 family: CPSF4L, CPSF7, SYMPK, RBBP6, ZC3H6, CPSF4, PAPOLG, FNDC10, LOC106995239, CPSF3, LOC708041, CSTF3, CSTF2, PAPOLA, CPSF6, NUDT21, CSTF1, ZC3H4, TMEM240, WDR33, ENSMMUP00000065344, PCF11, LOC114675497, SSU72, CLP1, LOC693756, ZC3H3, CPSF2, CSTF2T, UBE3D
mRNA cleavage factor complex, and Poly(A) polymerase, central domain: CPSF4L, CPSF7, SYMPK, ZC3H6, CPSF4, PAPOLG, LOC106995239, CPSF3, LOC708041, CSTF3, CSTF2, PAPOLA, CPSF6, NUDT21, CSTF1, ZC3H4, WDR33, PCF11, LOC114675497, SSU72, CLP1, LOC693756, ZC3H3, CPSF2, CSTF2T
Processing of Intronless Pre-mRNAs: CPSF4L, CPSF7, SYMPK, CPSF4, PAPOLG, LOC106995239, CPSF3, CSTF3, CSTF2, PAPOLA, CPSF6, NUDT21, CSTF1, WDR33, PCF11, LOC114675497, CLP1, ZC3H3, CPSF2, CSTF2T
RNA-templated DNA biosynthetic process: RNF168, ABRAXAS2, MDC1, UIMC1, BRCC3, ABRAXAS1, ENSMMUP00000047197, ENSMMUP00000047900, ENSMMUP00000058935, ENSMMUP00000061149, ENSMMUP00000061693, ENSMMUP00000062092, ENSMMUP00000062220, ENSMMUP00000062379, ENSMMUP00000062505, ENSMMUP00000063564, ENSMMUP00000063906, ENSMMUP00000064171, ENSMMUP00000064827, ENSMMUP00000064948, ENSMMUP00000064996, BABAM1, ENSMMUP00000065790, ENSMMUP00000066386, ENSMMUP00000066520, ENSMMUP00000067636, ENSMMUP00000069075, ENSMMUP00000069299, ENSMMUP00000069309, ENSMMUP00000069948, ENSMMUP00000070489, ENSMMUP00000071274, ENSMMUP00000071486, ENSMMUP00000071856, BABAM2, ENSMMUP00000072416, ENSMMUP00000072560, ENSMMUP00000072592, ENSMMUP00000073059, ENSMMUP00000073081, ENSMMUP00000073840, ENSMMUP00000074174, ENSMMUP00000074451, ENSMMUP00000075255, ENSMMUP00000075333, ENSMMUP00000075358, ENSMMUP00000075475, ENSMMUP00000076545, ENSMMUP00000076581, ENSMMUP00000076785, ENSMMUP00000077141, ENSMMUP00000077339, ENSMMUP00000077812, ENSMMUP00000077883, ENSMMUP00000078586, ENSMMUP00000078684, ENSMMUP00000079724, ENSMMUP00000080087, ENSMMUP00000080890, ENSMMUP00000081228
RNA-templated DNA biosynthetic process: RNF168, ABRAXAS2, MDC1, UIMC1, BRCC3, ABRAXAS1, ENSMMUP00000047900, ENSMMUP00000058935, ENSMMUP00000061149, ENSMMUP00000061693, ENSMMUP00000062092, ENSMMUP00000062220, ENSMMUP00000062379, ENSMMUP00000062505, ENSMMUP00000063906, ENSMMUP00000064171, ENSMMUP00000064827, ENSMMUP00000064948, ENSMMUP00000064996, BABAM1, ENSMMUP00000065790, ENSMMUP00000066386, ENSMMUP00000066520, ENSMMUP00000067636, ENSMMUP00000069075, ENSMMUP00000069299, ENSMMUP00000069948, ENSMMUP00000070489, ENSMMUP00000071274, ENSMMUP00000071486, ENSMMUP00000071856, BABAM2, ENSMMUP00000072416, ENSMMUP00000072560, ENSMMUP00000072592, ENSMMUP00000073059, ENSMMUP00000073081, ENSMMUP00000073840, ENSMMUP00000074174, ENSMMUP00000074451, ENSMMUP00000075255, ENSMMUP00000075333, ENSMMUP00000075358, ENSMMUP00000075475, ENSMMUP00000076545, ENSMMUP00000076581, ENSMMUP00000076785, ENSMMUP00000077141, ENSMMUP00000077339, ENSMMUP00000077812, ENSMMUP00000077883, ENSMMUP00000078586, ENSMMUP00000078684, ENSMMUP00000079724, ENSMMUP00000081228
RNA-templated DNA biosynthetic process: RNF168, ABRAXAS2, MDC1, UIMC1, BRCC3, ABRAXAS1, ENSMMUP00000058935, ENSMMUP00000061149, ENSMMUP00000061693, ENSMMUP00000062092, ENSMMUP00000062220, ENSMMUP00000062379, ENSMMUP00000062505, ENSMMUP00000063906, ENSMMUP00000064171, ENSMMUP00000064827, ENSMMUP00000064948, ENSMMUP00000064996, BABAM1, ENSMMUP00000065790, ENSMMUP00000066386, ENSMMUP00000066520, ENSMMUP00000067636, ENSMMUP00000069075, ENSMMUP00000069299, ENSMMUP00000071274, ENSMMUP00000071486, ENSMMUP00000071856, BABAM2, ENSMMUP00000072416, ENSMMUP00000072560, ENSMMUP00000072592, ENSMMUP00000073059, ENSMMUP00000073840, ENSMMUP00000074174, ENSMMUP00000074451, ENSMMUP00000075255, ENSMMUP00000075358, ENSMMUP00000075475, ENSMMUP00000076545, ENSMMUP00000076581, ENSMMUP00000076785, ENSMMUP00000077141, ENSMMUP00000077339, ENSMMUP00000077812, ENSMMUP00000077883, ENSMMUP00000078586, ENSMMUP00000078684, ENSMMUP00000079724, ENSMMUP00000081228
RNA-templated DNA biosynthetic process: RNF168, ABRAXAS2, MDC1, UIMC1, BRCC3, ABRAXAS1, ENSMMUP00000058935, ENSMMUP00000061149, ENSMMUP00000061693, ENSMMUP00000062092, ENSMMUP00000062220, ENSMMUP00000062379, ENSMMUP00000062505, ENSMMUP00000063906, ENSMMUP00000064171, ENSMMUP00000064948, ENSMMUP00000064996, BABAM1, ENSMMUP00000065790, ENSMMUP00000066386, ENSMMUP00000066520, ENSMMUP00000067636, ENSMMUP00000069075, ENSMMUP00000069299, ENSMMUP00000071274, ENSMMUP00000071486, ENSMMUP00000071856, BABAM2, ENSMMUP00000072416, ENSMMUP00000072560, ENSMMUP00000073059, ENSMMUP00000073840, ENSMMUP00000074451, ENSMMUP00000075358, ENSMMUP00000075475, ENSMMUP00000076545, ENSMMUP00000076581, ENSMMUP00000076785, ENSMMUP00000077141, ENSMMUP00000077339, ENSMMUP00000077883, ENSMMUP00000078586, ENSMMUP00000078684, ENSMMUP00000079724, ENSMMUP00000081228
RNA-templated DNA biosynthetic process: RNF168, ABRAXAS2, MDC1, UIMC1, BRCC3, ABRAXAS1, ENSMMUP00000058935, ENSMMUP00000061149, ENSMMUP00000061693, ENSMMUP00000062092, ENSMMUP00000062220, ENSMMUP00000062379, ENSMMUP00000063906, ENSMMUP00000064171, ENSMMUP00000064948, ENSMMUP00000064996, BABAM1, ENSMMUP00000066386, ENSMMUP00000066520, ENSMMUP00000067636, ENSMMUP00000069075, ENSMMUP00000071274, ENSMMUP00000071486, ENSMMUP00000071856, BABAM2, ENSMMUP00000072416, ENSMMUP00000073059, ENSMMUP00000073840, ENSMMUP00000074451, ENSMMUP00000075358, ENSMMUP00000075475, ENSMMUP00000076545, ENSMMUP00000076581, ENSMMUP00000076785, ENSMMUP00000077141, ENSMMUP00000077339, ENSMMUP00000077883, ENSMMUP00000078586, ENSMMUP00000078684, ENSMMUP00000081228
RNA-templated DNA biosynthetic process, and BRISC complex: RNF168, ABRAXAS2, MDC1, UIMC1, BRCC3, ABRAXAS1, ENSMMUP00000058935, ENSMMUP00000061693, ENSMMUP00000062092, ENSMMUP00000062379, ENSMMUP00000064171, ENSMMUP00000064948, ENSMMUP00000064996, BABAM1, ENSMMUP00000066386, ENSMMUP00000066520, ENSMMUP00000069075, ENSMMUP00000071274, ENSMMUP00000071486, ENSMMUP00000071856, BABAM2, ENSMMUP00000072416, ENSMMUP00000073059, ENSMMUP00000073840, ENSMMUP00000074451, ENSMMUP00000075358, ENSMMUP00000075475, ENSMMUP00000076545, ENSMMUP00000076581, ENSMMUP00000076785, ENSMMUP00000077141, ENSMMUP00000077339, ENSMMUP00000077883, ENSMMUP00000078586, ENSMMUP00000081228
Processing of Intronless Pre-mRNAs: CPSF4L, CPSF7, SYMPK, CPSF4, CPSF3, CSTF3, CSTF2, CPSF6, NUDT21, CSTF1, WDR33, PCF11, CLP1, CPSF2, CSTF2T
RNA-templated DNA biosynthetic process, and BRISC complex: RNF168, ABRAXAS2, MDC1, UIMC1, BRCC3, ABRAXAS1, ENSMMUP00000058935, ENSMMUP00000061693, ENSMMUP00000062092, ENSMMUP00000062379, ENSMMUP00000064171, ENSMMUP00000064948, ENSMMUP00000064996, BABAM1, ENSMMUP00000069075, ENSMMUP00000071274, ENSMMUP00000071486, ENSMMUP00000071856, BABAM2, ENSMMUP00000072416, ENSMMUP00000073840, ENSMMUP00000074451, ENSMMUP00000075358, ENSMMUP00000075475, ENSMMUP00000076545, ENSMMUP00000076581, ENSMMUP00000077141, ENSMMUP00000077339, ENSMMUP00000077883, ENSMMUP00000081228
BRISC complex, and RNA-templated DNA biosynthetic process: RNF168, ABRAXAS2, MDC1, UIMC1, BRCC3, ABRAXAS1, ENSMMUP00000058935, ENSMMUP00000061693, ENSMMUP00000064171, ENSMMUP00000064948, ENSMMUP00000064996, BABAM1, ENSMMUP00000069075, ENSMMUP00000071486, ENSMMUP00000071856, BABAM2, ENSMMUP00000072416, ENSMMUP00000073840, ENSMMUP00000075358, ENSMMUP00000075475, ENSMMUP00000076545, ENSMMUP00000076581, ENSMMUP00000077141, ENSMMUP00000077883, ENSMMUP00000081228
BRISC complex, and RNA-templated DNA biosynthetic process: RNF168, ABRAXAS2, MDC1, UIMC1, BRCC3, ABRAXAS1, ENSMMUP00000058935, ENSMMUP00000061693, ENSMMUP00000064948, ENSMMUP00000064996, BABAM1, ENSMMUP00000071486, ENSMMUP00000071856, BABAM2, ENSMMUP00000072416, ENSMMUP00000073840, ENSMMUP00000075358, ENSMMUP00000076545, ENSMMUP00000077141, ENSMMUP00000081228
Mixed, incl. BRISC complex, and FAM175 family: RNF168, ABRAXAS2, MDC1, UIMC1, BRCC3, ABRAXAS1, ENSMMUP00000061693, BABAM1, ENSMMUP00000071856, BABAM2, ENSMMUP00000072416, ENSMMUP00000073840, ENSMMUP00000076545, ENSMMUP00000077141, ENSMMUP00000081228
